Organism: Mesobacillus campisalis. Proteins placed by automatic annotation (unreviewed entries).

Member: molybdopterin molybdotransferase (EC 2.10.1.1). Genes: WQ57_16260 (A0A0M2SQU2), WQ57_11020 (A0A0M2STW1), WQ57_11025 (A0A0M2SZI4)
  adenylyl-molybdopterin + molybdate = Mo-molybdopterin + AMP + H(+) [RHEA:35047]
Member: GTP 3',8-cyclase (EC 4.1.99.22). Genes: moaA (WQ57_16245, A0A0M2STA5), moaA (WQ57_15590, A0A0M2SWZ7)
  GTP + AH2 + S-adenosyl-L-methionine = (8S)-3',8-cyclo-7,8-dihydroguanosine 5'-triphosphate + 5'-deoxyadenosine + L-methionine + A + H(+) [RHEA:49576]
Member: cyclic pyranopterin monophosphate synthase (EC 4.6.1.17). Genes: moaC (WQ57_20360, A0A0M2SPS5)
  (8S)-3',8-cyclo-7,8-dihydroguanosine 5'-triphosphate = cyclic pyranopterin phosphate + diphosphate [RHEA:49580]
Other members. Genes: WQ57_11010 (A0A0M2SYG2), WQ57_09225 (A0A0M2T0L1)

Pathway: molybdopterin biosynthesis (cofactor biosynthesis) in Mesobacillus campisalis.
